A KEGG organism pathway
Organism: Sporomusa paucivorans (Prokaryotes > Bacteria > other Bacillota > Sporomusa)
Projected from a reference pathway through KEGG orthologs, so not all of it need apply to this organism.
Only part of this genome's gene assignments is listed here.

[Reactions]
  Nicotinate D-ribonucleotide => Nicotinate D-ribonucleoside. Nicotinate D-ribonucleotide + H2O <=> Nicotinate D-ribonucleoside + Orthophosphate (R03346, EC 3.1.3.5). Catalysed by 5'-nucleotidase: SPX_23070.
  Nicotinamide D-ribonucleotide => Nicotinamide-beta-riboside. Nicotinamide D-ribonucleotide + H2O <=> Nicotinamide-beta-riboside + Orthophosphate (R02323, EC 3.1.3.5). Catalysed by 5'-nucleotidase: SPX_23070.

This pathway is Nicotinate and nicotinamide metabolism - Sporomusa paucivorans.
KEGG pathway spax00760
Class: Metabolism > Metabolism of cofactors and vitamins
